A KEGG organism pathway
Organism: Hylobates moloch (silvery gibbon) (Eukaryotes > Animals > Mammals > Primates)
Genes are placed on KEGG's reference pathway by orthology. The organism may not use every step.

Interactions and regulation (reference wiring, genes placed by orthology)
  Key: -> activation, -| inhibition, => induced expression, =| repressed expression, --- binding, -+- dissociation, ..> indirect effect, -/- lost interaction, ... state change.
  VAMP1/VAMP2/VAMP3 -> the complex of SNAP23 + STX1A group (STX1A, STX3, STX1B, STX2, STX4)
  VAMP4 -> the complex of SNAP23 + STX1A group
  VAMP4 -> the complex of STX6 + VTI1B group (VTI1B, VTI1A, 116474249 [VTI1], 116483034 [VTI1])
  YKT6/116476996 [YKT6] -> the complex of VTI1B group + STX8 + STX7
  BET1L/BET1 -> the complex of SEC22B + GOSR2 + STX5
  SEC22B -> the complex of BNIP1 + USE1 + STX18

Genes
  VTI1B (116456114): vesicle transport through interaction with t-SNAREs homolog 1B isoform X1 [K08493]
  STX18 (116457016): syntaxin-18 isoform X1 [K08492]
  STX8 (116458586): syntaxin-8 isoform X2 [K08501]
  VAMP2 (116458636): vesicle-associated membrane protein 2 [K13504]
  SNAP29 (116459009): synaptosomal-associated protein 29 isoform X2 [K08509]
  116463100: syntaxin-11 [K08487]
  116463134: syntaxin-11 [K08487]
  BET1L (116466556): BET1-like protein [K08504]
  STX19 (116467042): syntaxin-19 [K08487]
  SEC22B (116468027): vesicle-trafficking protein SEC22b [K08517]
  STX3 (116468828): syntaxin-3 isoform X1 [K08486]
  STX5 (116468904): syntaxin-5 isoform X1 [K08490]
  STX4 (116471178): syntaxin-4 isoform X1 [K13502]
  STX1B (116471180): syntaxin-1B [K08486]
  BNIP1 (116471864): vesicle transport protein SEC20 [K08497]
  STX7 (116472387): syntaxin-7 [K08488]
  VAMP1 (116472578): vesicle-associated membrane protein 1 isoform X1 [K08510]
  STX6 (116473162): syntaxin-6 [K08498]
  VAMP4 (116473240): vesicle-associated membrane protein 4 [K08513]
  116474249: vesicle transport through interaction with t-SNAREs homolog 1B-like [K08493]
  GOSR1 (116474562): Golgi SNAP receptor complex member 1 isoform X1 [K08495]
  GOSR2 (116474992): Golgi SNAP receptor complex member 2 isoform X1 [K08496]
  116474995: vesicle-associated membrane protein 5-like [K08514]
  STX17 (116475329): syntaxin-17 [K08491]
  116476996: synaptobrevin homolog YKT6 [K08516]
  STX2 (116477681): syntaxin-2 isoform X5 [K08486]
  USE1 (116478655): vesicle transport protein USE1 [K08507]
  SNAP23 (116482509): synaptosomal-associated protein 23 [K08508]
  116483034: vesicle transport through interaction with t-SNAREs homolog 1B-like [K08493]
  VTI1A (116483614): vesicle transport through interaction with t-SNAREs homolog 1A isoform X2 [K08493]
  VAMP5 (116483922): vesicle-associated membrane protein 5 [K08514]
  VAMP8 (116483923): vesicle-associated membrane protein 8 [K08512]
  STX1A (116811658): syntaxin-1A isoform X1 [K04560]
  VAMP7 (116812132): vesicle-associated membrane protein 7 isoform X2 [K08515]
  YKT6 (116812489): synaptobrevin homolog YKT6 [K08516]
  VAMP3 (116812865): vesicle-associated membrane protein 3 [K13505]
  BET1 (116814101): BET1 homolog [K08504]

The pathway described above: SNARE interactions in vesicular transport - Hylobates moloch (silvery gibbon)
KEGG pathway hmh04130
Class: Genetic Information Processing > Folding, sorting and degradation
